Glutathione biosynthesis in Gilliamella apis

Class: Sulfur metabolism. Proteins placed by automatic annotation (unreviewed entries).

Sub-pathway: glutathione from L-cysteine and L-glutamate
Step 1 of 2: glutamate--cysteine ligase (EC 6.3.2.2). Genes: gshA (DKK78_06330, A0A2V4DTY8)
  L-cysteine + L-glutamate + ATP = gamma-L-glutamyl-L-cysteine + ADP + phosphate + H(+) [RHEA:13285]
Step 2 of 2: glutathione synthase (EC 6.3.2.3). Genes: gshB (DKK78_07675, A0A2V4DMJ6)
  gamma-L-glutamyl-L-cysteine + glycine + ATP = glutathione + ADP + phosphate + H(+) [RHEA:13557]
